Organism: Micrococcus flavus. Proteins placed by automatic annotation (unreviewed entries).

Sub-pathway: isopentenyl diphosphate from 1-deoxy-D-xylulose 5-phosphate
Step 1 of 6: 1-deoxy-D-xylulose-5-phosphate reductoisomerase (EC 1.1.1.267). Genes: dxr (BJ976_001505, A0A4Y8X4E7)
  2-C-methyl-D-erythritol 4-phosphate + NADP(+) = 1-deoxy-D-xylulose 5-phosphate + NADPH + H(+) [RHEA:13717]
Step 3 of 6: 4-(cytidine 5'-diphospho)-2-C-methyl-D-erythritol kinase (EC 2.7.1.148). Genes: ispE (BJ976_001654, A0A4Y8X254)
  4-CDP-2-C-methyl-D-erythritol + ATP = 4-CDP-2-C-methyl-D-erythritol 2-phosphate + ADP + H(+) [RHEA:18437]
Step 4 of 6: 2-C-methyl-D-erythritol 2,4-cyclodiphosphate synthase (EC 4.6.1.12); 2-C-methyl-D-erythritol 4-phosphate cytidylyltransferase (EC 2.7.7.60). Genes: ispF (BJ976_001802, A0A4Y8X0W2)
  4-CDP-2-C-methyl-D-erythritol 2-phosphate = 2-C-methyl-D-erythritol 2,4-cyclic diphosphate + CMP [RHEA:23864]
  2-C-methyl-D-erythritol 4-phosphate + CTP + H(+) = 4-CDP-2-C-methyl-D-erythritol + diphosphate [RHEA:13429]
Step 5 of 6: (E)-4-hydroxy-3-methylbut-2-enyl-diphosphate synthase (flavodoxin) (EC 1.17.7.3). Genes: ispG (BJ976_001502, A0A7W7L4Z8)
  (2E)-4-hydroxy-3-methylbut-2-enyl diphosphate + oxidized [flavodoxin] + H2O + 2 H(+) = 2-C-methyl-D-erythritol 2,4-cyclic diphosphate + reduced [flavodoxin] [RHEA:43604]
Step 6 of 6: 4-hydroxy-3-methylbut-2-enyl diphosphate reductase (EC 1.17.7.4). Genes: ispH (BJ976_000582, A0A4Y8X3E2)
  isopentenyl diphosphate + 2 oxidized [2Fe-2S]-[ferredoxin] + H2O = (2E)-4-hydroxy-3-methylbut-2-enyl diphosphate + 2 reduced [2Fe-2S]-[ferredoxin] + 2 H(+) [RHEA:24488]
  dimethylallyl diphosphate + 2 oxidized [2Fe-2S]-[ferredoxin] + H2O = (2E)-4-hydroxy-3-methylbut-2-enyl diphosphate + 2 reduced [2Fe-2S]-[ferredoxin] + 2 H(+) [RHEA:24825]

Pathway: isopentenyl diphosphate biosynthesis via DXP pathway (isoprenoid biosynthesis) in Micrococcus flavus.
